Phospholipid metabolism in Acidiphilium rubrum

Class: Lipid metabolism. Proteins placed by automatic annotation (unreviewed entries).

Member: acyl phosphate:glycerol-3-phosphate acyltransferase (EC 2.3.1.275). Genes: plsY (SAMN05421828_11842, A0A8G2CM85)
  an acyl phosphate + sn-glycerol 3-phosphate = a 1-acyl-sn-glycero-3-phosphate + phosphate [RHEA:34075]
Member: phosphate acyltransferase (EC 2.3.1.274). Genes: plsX (SAMN05421828_10315, A0A8G2FD34)
  a fatty acyl-[ACP] + phosphate = an acyl phosphate + holo-[ACP] [RHEA:42292]
